Pathway: Efferocytosis - Taylorella equigenitalis 14/56
KEGG pathway teg04148
Organism: Taylorella equigenitalis 14/56 (Prokaryotes > Bacteria > Betaproteobacteria > Taylorella)
Derived from the reference map by orthology, which does not show that the pathway is active here.
Class: Cellular Processes > Transport and catabolism

Genes
  KUK_0915: arginase [K01476; EC 3.5.3.1]
  petA (KUK_0768): ubiquinol-cytochrome c reductase iron-sulfur subunit [K00411; EC 7.1.1.8]
